Regulon: Gorai.012G014000 targets
Species: Gossypium raimondii
Database: PlantRegMap
Method: promoter scan with the factor's binding motif, no further support

Genes with the motif in their promoter (510):
Gorai.001G010000, Gorai.001G014600, Gorai.001G023600, Gorai.001G028700, Gorai.001G030000, Gorai.001G030900, Gorai.001G032300, Gorai.001G038700, Gorai.001G067600, Gorai.001G072200, Gorai.001G101600, Gorai.001G106600, Gorai.001G116300, Gorai.001G155000, Gorai.001G155700, Gorai.001G162500, Gorai.001G178200, Gorai.001G201400, Gorai.001G202700, Gorai.001G210100, Gorai.001G210200, Gorai.001G210700, Gorai.001G214900, Gorai.001G231400, Gorai.001G233300,
Gorai.001G233600, Gorai.001G235700, Gorai.001G238600, Gorai.001G239800, Gorai.001G260000, Gorai.001G271000, Gorai.001G274900, Gorai.002G002100, Gorai.002G010000, Gorai.002G012100, Gorai.002G014200, Gorai.002G024700, Gorai.002G044600, Gorai.002G045200, Gorai.002G047800, Gorai.002G048900, Gorai.002G054800, Gorai.002G058200, Gorai.002G063100, Gorai.002G078300, Gorai.002G091200, Gorai.002G092300, Gorai.002G097700, Gorai.002G103700, Gorai.002G110900,
Gorai.002G116100, Gorai.002G119800, Gorai.002G123700, Gorai.002G125300, Gorai.002G127600, Gorai.002G132900, Gorai.002G134800, Gorai.002G137000, Gorai.002G144700, Gorai.002G146100, Gorai.002G161800, Gorai.002G164600, Gorai.002G165800, Gorai.002G170200, Gorai.002G170400, Gorai.002G172600, Gorai.002G175600, Gorai.002G178300, Gorai.002G183600, Gorai.002G196900, Gorai.002G205600, Gorai.002G228200, Gorai.002G233800, Gorai.002G236800, Gorai.002G244000,
Gorai.002G245600, Gorai.002G258300, Gorai.002G268500, Gorai.003G001500, Gorai.003G005400, Gorai.003G005600, Gorai.003G021700, Gorai.003G024300, Gorai.003G024900, Gorai.003G033100, Gorai.003G042600, Gorai.003G050000, Gorai.003G053000, Gorai.003G058000, Gorai.003G063700, Gorai.003G080300, Gorai.003G081700, Gorai.003G084600, Gorai.003G092100, Gorai.003G095600, Gorai.003G096100, Gorai.003G115300, Gorai.003G117200, Gorai.003G121800, Gorai.003G125600,
Gorai.003G126000, Gorai.003G132200, Gorai.003G136300, Gorai.003G137600, Gorai.003G139100, Gorai.003G140800, Gorai.003G148700, Gorai.003G161700, Gorai.003G161900, Gorai.003G170700, Gorai.003G175300, Gorai.004G009600, Gorai.004G013600, Gorai.004G045300, Gorai.004G053400, Gorai.004G055000, Gorai.004G067300, Gorai.004G079200, Gorai.004G082000, Gorai.004G087000, Gorai.004G119300, Gorai.004G150400, Gorai.004G154700, Gorai.004G160100, Gorai.004G164400,
Gorai.004G170800, Gorai.004G171300, Gorai.004G177700, Gorai.004G179300, Gorai.004G187200, Gorai.004G196200, Gorai.004G196500, Gorai.004G202200, Gorai.004G209100, Gorai.004G212700, Gorai.004G216900, Gorai.004G228800, Gorai.004G236800, Gorai.004G240200, Gorai.004G246700, Gorai.004G247500, Gorai.004G278300, Gorai.005G025500, Gorai.005G036100, Gorai.005G036600, Gorai.005G036800, Gorai.005G037300, Gorai.005G039100, Gorai.005G040900, Gorai.005G048600,
Gorai.005G051200, Gorai.005G075000, Gorai.005G081700, Gorai.005G089900, Gorai.005G101400, Gorai.005G109700, Gorai.005G117700, Gorai.005G123600, Gorai.005G125200, Gorai.005G134500, Gorai.005G160100, Gorai.005G167000, Gorai.005G169700, Gorai.005G179400, Gorai.005G180500, Gorai.005G182000, Gorai.005G189100, Gorai.005G191600, Gorai.005G203000, Gorai.005G226600, Gorai.005G234100, Gorai.005G242300, Gorai.005G244700, Gorai.005G249700, Gorai.005G250500,
Gorai.005G258500, Gorai.005G262500, Gorai.005G262600, Gorai.005G266300, Gorai.005G267600, Gorai.006G013800, Gorai.006G013900, Gorai.006G025400, Gorai.006G027900, Gorai.006G047500, Gorai.006G048100, Gorai.006G050800, Gorai.006G052000, Gorai.006G057700, Gorai.006G065800, Gorai.006G066000, Gorai.006G068900, Gorai.006G072100, Gorai.006G105000, Gorai.006G105700, Gorai.006G108800, Gorai.006G113000, Gorai.006G118500, Gorai.006G143100, Gorai.006G143900,
Gorai.006G148000, Gorai.006G148300, Gorai.006G155200, Gorai.006G157600, Gorai.006G161600, Gorai.006G165500, Gorai.006G172600, Gorai.006G172900, Gorai.006G182000, Gorai.006G220600, Gorai.006G223000, Gorai.006G224600, Gorai.006G249100, Gorai.006G273100, Gorai.007G006200, Gorai.007G023000, Gorai.007G035600, Gorai.007G036400, Gorai.007G039900, Gorai.007G057700, Gorai.007G061300, Gorai.007G071500, Gorai.007G077500, Gorai.007G080600, Gorai.007G088500,
Gorai.007G090400, Gorai.007G092300, Gorai.007G101800, Gorai.007G103400, Gorai.007G117200, Gorai.007G126100, Gorai.007G126600, Gorai.007G127600, Gorai.007G128200, Gorai.007G129000, Gorai.007G133300, Gorai.007G148900, Gorai.007G159300, Gorai.007G161000, Gorai.007G162000, Gorai.007G192400, Gorai.007G194400, Gorai.007G203900, Gorai.007G208200, Gorai.007G215400, Gorai.007G230200, Gorai.007G232600, Gorai.007G234200, Gorai.007G243600, Gorai.007G248700,
Gorai.007G264900, Gorai.007G269500, Gorai.007G269800, Gorai.007G270100, Gorai.007G270700, Gorai.007G284500, Gorai.007G286200, Gorai.007G296800, Gorai.007G301900, Gorai.007G302100, Gorai.007G302900, Gorai.007G321000, Gorai.007G331000, Gorai.007G340700, Gorai.007G352100, Gorai.007G370100, Gorai.007G373200, Gorai.008G000100, Gorai.008G007700, Gorai.008G010000, Gorai.008G014000, Gorai.008G015200, Gorai.008G016300, Gorai.008G021100, Gorai.008G029100,
Gorai.008G034300, Gorai.008G051200, Gorai.008G054600, Gorai.008G056600, Gorai.008G065600, Gorai.008G084200, Gorai.008G084400, Gorai.008G084500, Gorai.008G092600, Gorai.008G094400, Gorai.008G106700, Gorai.008G107900, Gorai.008G108800, Gorai.008G109100, Gorai.008G115700, Gorai.008G143800, Gorai.008G145200, Gorai.008G145400, Gorai.008G149200, Gorai.008G165100, Gorai.008G167900, Gorai.008G169200, Gorai.008G172600, Gorai.008G176300, Gorai.008G177200,
Gorai.008G186300, Gorai.008G191900, Gorai.008G192700, Gorai.008G203300, Gorai.008G205700, Gorai.008G206400, Gorai.008G207300, Gorai.008G208800, Gorai.008G227700, Gorai.008G232600, Gorai.008G237400, Gorai.008G241200, Gorai.008G260800, Gorai.008G269400, Gorai.008G270600, Gorai.008G273600, Gorai.008G275000, Gorai.008G278100, Gorai.008G285200, Gorai.008G294900, Gorai.009G001100, Gorai.009G020500, Gorai.009G029600, Gorai.009G032400, Gorai.009G033600,
Gorai.009G033800, Gorai.009G035400, Gorai.009G047400, Gorai.009G054000, Gorai.009G057200, Gorai.009G057600, Gorai.009G059600, Gorai.009G059800, Gorai.009G059900, Gorai.009G062700, Gorai.009G066900, Gorai.009G080500, Gorai.009G084900, Gorai.009G099400, Gorai.009G103100, Gorai.009G107100, Gorai.009G108500, Gorai.009G131700, Gorai.009G134500, Gorai.009G136400, Gorai.009G138900, Gorai.009G156600, Gorai.009G160200, Gorai.009G162900, Gorai.009G164900,
Gorai.009G171500, Gorai.009G184300, Gorai.009G193100, Gorai.009G193700, Gorai.009G201400, Gorai.009G201600, Gorai.009G205800, Gorai.009G209800, Gorai.009G210800, Gorai.009G215200, Gorai.009G219300, Gorai.009G224400, Gorai.009G226100, Gorai.009G227500, Gorai.009G228600, Gorai.009G239600, Gorai.009G243300, Gorai.009G252600, Gorai.009G254600, Gorai.009G258000, Gorai.009G261000, Gorai.009G261300, Gorai.009G261800, Gorai.009G265600, Gorai.009G308100,
Gorai.009G311600, Gorai.009G316600, Gorai.009G348400, Gorai.009G376100, Gorai.009G382700, Gorai.009G385800, Gorai.009G387200, Gorai.009G429400, Gorai.009G431200, Gorai.009G439000, Gorai.009G439400, Gorai.009G439600, Gorai.009G440000, Gorai.009G444900, Gorai.009G447100, Gorai.009G447600, Gorai.009G448100, Gorai.010G001000, Gorai.010G002600, Gorai.010G011500, Gorai.010G014100, Gorai.010G016000, Gorai.010G035500, Gorai.010G050300, Gorai.010G065500,
Gorai.010G066300, Gorai.010G071200, Gorai.010G074400, Gorai.010G077900, Gorai.010G084300, Gorai.010G086000, Gorai.010G109300, Gorai.010G159600, Gorai.010G160000, Gorai.010G162700, Gorai.010G163700, Gorai.010G171900, Gorai.010G177400, Gorai.010G197500, Gorai.010G202200, Gorai.010G205500, Gorai.010G216700, Gorai.010G219800, Gorai.010G221900, Gorai.011G012500, Gorai.011G013400, Gorai.011G015600, Gorai.011G016900, Gorai.011G031900, Gorai.011G051500,
Gorai.011G053900, Gorai.011G057300, Gorai.011G059100, Gorai.011G059900, Gorai.011G060200, Gorai.011G064900, Gorai.011G071300, Gorai.011G125500, Gorai.011G125600, Gorai.011G133500, Gorai.011G149800, Gorai.011G157800, Gorai.011G201300, Gorai.011G206300, Gorai.011G210100, Gorai.011G214200, Gorai.011G222500, Gorai.011G225200, Gorai.011G227300, Gorai.011G227900, Gorai.011G228100, Gorai.011G240700, Gorai.011G256400, Gorai.011G258000, Gorai.011G273900,
Gorai.011G275100, Gorai.011G280800, Gorai.011G287200, Gorai.011G287500, Gorai.011G295800, Gorai.012G003500, Gorai.012G008100, Gorai.012G010400, Gorai.012G025700, Gorai.012G025800, Gorai.012G029200, Gorai.012G037600, Gorai.012G040000, Gorai.012G041800, Gorai.012G060600, Gorai.012G067500, Gorai.012G067600, Gorai.012G079000, Gorai.012G091600, Gorai.012G094600, Gorai.012G096400, Gorai.012G104800, Gorai.012G113000, Gorai.012G115100, Gorai.012G117600,
Gorai.012G123600, Gorai.012G124600, Gorai.012G126800, Gorai.012G131700, Gorai.012G132200, Gorai.012G132500, Gorai.012G153200, Gorai.012G163100, Gorai.012G166200, Gorai.012G172200, Gorai.012G174000, Gorai.013G010500, Gorai.013G010600, Gorai.013G012400, Gorai.013G017000, Gorai.013G019800, Gorai.013G022700, Gorai.013G050600, Gorai.013G061300, Gorai.013G079200, Gorai.013G087800, Gorai.013G097400, Gorai.013G099100, Gorai.013G135600, Gorai.013G141700,
Gorai.013G183000, Gorai.013G184600, Gorai.013G185500, Gorai.013G196700, Gorai.013G202900, Gorai.013G211100, Gorai.013G213100, Gorai.013G222700, Gorai.013G259800, Gorai.N011700
